Carbamoyl phosphate degradation in Mediterraneibacter butyricigenes

Class: Metabolic intermediate metabolism. Proteins placed by automatic annotation (unreviewed entries).

Sub-pathway: CO(2) and NH(3) from carbamoyl phosphate
Step 1 of 1: carbamate kinase (EC 2.7.2.2). Genes: arcC-4 (KGMB01110_08610, A0A391NZE7), KGMB01110_24090 (A0A391PE45)
  hydrogencarbonate + NH4(+) + ATP = carbamoyl phosphate + ADP + H2O + H(+) [RHEA:10152]
